Glycine, serine and threonine metabolism - Clostridium neonatale
KEGG pathway cnn00260
Organism: Clostridium neonatale (Prokaryotes > Bacteria > Clostridia > Clostridium)
Projected from a reference pathway through KEGG orthologs, so not all of it need apply to this organism.
Class: Metabolism > Amino acid metabolism

Threonine biosynthesis, aspartate => homoserine => threonine (module M00018, complete in this genome)
Step 1: L-Aspartate => 4-Phospho-L-aspartate. ATP + L-Aspartate <=> ADP + 4-Phospho-L-aspartate (R00480, EC 2.7.2.4). Catalysed by aspartate kinase: dapG (CNEO_3309), CNEO_3712.
Step 2: 4-Phospho-L-aspartate => L-Aspartate 4-semialdehyde. L-Aspartate 4-semialdehyde + Orthophosphate + NADP+ <=> 4-Phospho-L-aspartate + NADPH + H+ (R02291, EC 1.2.1.11). Catalysed by aspartate-semialdehyde dehydrogenase: asd (CNEO_2018).
Step 3: L-Aspartate 4-semialdehyde <=> L-Homoserine. L-Homoserine + NAD+ <=> L-Aspartate 4-semialdehyde + NADH + H+ (R01773, EC 1.1.1.3). Catalysed by homoserine dehydrogenase: hom (CNEO_1921). Alternatively: L-Homoserine + NADP+ <=> L-Aspartate 4-semialdehyde + NADPH + H+ (R01775, EC 1.1.1.3). Catalysed by homoserine dehydrogenase: hom.
Step 4: L-Homoserine => O-Phospho-L-homoserine. ATP + L-Homoserine <=> ADP + O-Phospho-L-homoserine (R01771, EC 2.7.1.39). Catalysed by homoserine kinase: thrB (CNEO_1781).
Step 5: O-Phospho-L-homoserine => L-Threonine. O-Phospho-L-homoserine + H2O <=> L-Threonine + Orthophosphate (R01466, EC 4.2.3.1). Catalysed by threonine synthase: thrC (CNEO_1780).

Serine biosynthesis, glycerate-3P => serine (module M00020, complete in this genome)
Step 1: 3-Phospho-D-glycerate <=> 3-Phosphonooxypyruvate. 3-Phospho-D-glycerate + NAD+ <=> 3-Phosphonooxypyruvate + NADH + H+ (R01513, EC 1.1.1.95). Catalysed by D-3-phosphoglycerate dehydrogenase / 2-oxoglutarate reductase: CNEO_2382, CNEO_4072, CNEO_4540.
Step 2: 3-Phosphonooxypyruvate <=> O-Phospho-L-serine. O-Phospho-L-serine + 2-Oxoglutarate <=> 3-Phosphonooxypyruvate + L-Glutamate (R04173, EC 2.6.1.52). Catalysed by phosphoserine aminotransferase: serC (CNEO_4651).
Step 3: O-Phospho-L-serine => L-Serine. O-Phospho-L-serine + H2O <=> L-Serine + Orthophosphate (R00582, EC 3.1.3.3). Catalysed by phosphoserine phosphatase: CNEO_2353.

Further reactions
- Glycine <=> L-Serine. 5,10-Methylenetetrahydrofolate + Glycine + H2O <=> Tetrahydrofolate + L-Serine (R00945, EC 2.1.2.1). Catalysed by glycine hydroxymethyltransferase: glyA (CNEO_1956).
- L-Serine => Pyruvate. L-Serine <=> Pyruvate + Ammonia (R00220, EC 4.3.1.17, 4.3.1.19). Catalysed by L-serine dehydratase: sdaAA (CNEO_4053), sdaAB (CNEO_4054); threonine dehydratase: tdcB (CNEO_1929).
- L-Threonine <=> Glycine. L-Threonine <=> Glycine + Acetaldehyde (R00751, EC 4.1.2.48). Catalysed by threonine aldolase: CNEO_1875.
- Glycine <=> L-Allothreonine. L-Allothreonine <=> Glycine + Acetaldehyde (R06171, EC 4.1.2.48). Catalysed by threonine aldolase: CNEO_1875.
- L-Threonine => 2-Oxobutanoate. L-Threonine <=> 2-Oxobutanoate + Ammonia (R00996, EC 4.3.1.19). Catalysed by threonine dehydratase: tdcB.
- L-Serine => Phosphatidylserine. CDP-diacylglycerol + L-Serine <=> CMP + Phosphatidylserine (R01800, EC 2.7.8.8). Catalysed by CDP-diacylglycerol---serine O-phosphatidyltransferase: pss (CNEO_1002).
- L-Serine => L-Tryptophan. L-Serine + Indoleglycerol phosphate <=> L-Tryptophan + D-Glyceraldehyde 3-phosphate + H2O (R02722, EC 4.2.1.20). Catalysed by tryptophan synthase alpha chain: trpA (CNEO_2368), trpA (CNEO_2740); tryptophan synthase beta chain: trpB (CNEO_2367), trpB (CNEO_2572), trpB (CNEO_2741).
- D-Glycerate <=> Hydroxypyruvate. D-Glycerate + NAD+ <=> Hydroxypyruvate + NADH + H+ (R01388, EC 1.1.1.29). Catalysed by glycerate dehydrogenase: CNEO_1531.
- D-Glycerate => 2-Phospho-D-glycerate. D-Glycerate + ATP <=> 2-Phospho-D-glycerate + ADP (R08572, EC 2.7.1.165). Catalysed by glycerate 2-kinase: glxK (CNEO_1534).
- 2-Phospho-D-glycerate <=> 3-Phospho-D-glycerate (R01518, EC 5.4.2.11, 5.4.2.12). Catalysed by 2,3-bisphosphoglycerate-dependent phosphoglycerate mutase: gpm (CNEO_1247), gpm (CNEO_1350); 2,3-bisphosphoglycerate-independent phosphoglycerate mutase: gmp (CNEO_1027).

Modules complete in this genome
- Serine biosynthesis, glycerate-3P => serine (M00020)
- Threonine biosynthesis, aspartate => homoserine => threonine (M00018)
